Protein sumoylation in Blastomyces gilchristii SLH14081

Class: Protein modification. Proteins placed by automatic annotation (unreviewed entries).

Other members. Genes: BDBG_04378 (A0A179UMH5), BDBG_07944 (A0A179UZL8), BDBG_09426 (A0A179V219)
